Organism: Amborella trichopoda
Source: MapMan bin assignment (PLAZA 5.0)

Genes assigned to this bin (2):
- ATR0752G067
- ATR0752G094

MapMan bin: Cellular respiration > glycolysis > cytosolic glycolysis > phosphoglycerate kinase
Identifier: 2.1.1.5
Parent bin: Cellular respiration > glycolysis > cytosolic glycolysis
